Purine metabolism in Jutongia hominis
Subsystem of 2763664.3 (emmamglass/ProbioticsAndWomensHealth), a genome-scale metabolic model of Jutongia hominis. It holds 66 reactions and 77 genes.
The model file names no subsystems; reactions are grouped by the subsystem or pathway that their identifiers have in BiGG, VMH, KEGG or MetaCyc, so a group may be only a fragment of its pathway.
The model names genes by KEGG entries, such as bpf:BpOF4_18045. These are probably homologs, not this organism's own genes.

reaction | equation | compartment | EC | gene rule | PMID
3.6.4.9-RXN | H2O + ATP => ADP + Phosphate + H+ | cytosol | 3.6.1.15, 3.6.1.3, 3.6.1.5 | bpf:BpOF4_18045 or cmq:B840_02390 or dvl:Dvul_0060 or rob:CK5_00360 | -
Phosphoribosylglycinamide Synthetase | 5-Phosphoribosylamine + ATP + Glycine => GAR + ADP + Phosphate + H+ | cytosol | 6.3.4.13 | ehl:EHLA_2104 | -
Phosphoribosylglycinamide Formyltransferase | 10-Formyltetrahydrofolate + GAR <=> H+ + Tetrahydrofolate + N-Formyl-GAR | cytosol | 2.1.2.2 | anr:Ana3638_10615 | -
10-Formyltetrahydrofolate:5'-phosphoribosyl-5-amino-4- | 10-Formyltetrahydrofolate + AICAR <=> Tetrahydrofolate + FAICAR | cytosol | 2.1.2.3 | mhg:MHY_05740 | -
IMP 1,2-hydrolase (decyclizing) | FAICAR => H2O + IMP | cytosol | 2.1.2.3, 3.5.4.10 | rto:RTO_29260 or mhg:MHY_05740 | -
IMP dehydrogenase | IMP + H2O + NAD <=> NADH + H+ + XMP | cytosol | 1.1.1.205 | cpy:Cphy_3287 | -
Xanthosine 5'-Phosphate Phosphohydrolase | H2O + XMP => Phosphate + Xanthosine | cytosol | 3.1.3.5 | gpa:GPA_27650 or hsd:SD1D_0580 | -
RXN0-363 | H2O + Xanthosine <=> D-Ribose + XAN | cytosol | 3.2.2.1, 3.2.2.8 | paen:P40081_27670 | -
Xanthosine:Orthophosphate Ribosyltransferase | XAN + Ribose 1-phosphate => Xanthosine + Phosphate | cytosol | 2.4.2.-, 2.4.2.1 | anr:Ana3638_17820 | -
Xmp:Pyrophosphate Phosphoribosyltransferase | PRPP + XAN => PPi + H+ + XMP | cytosol | 2.4.2.22, 2.4.2.8 | bhu:bhn_I2704 or ruj:E5Z56_04885 | -
Gmp Synthetase | ATP + NH3 + XMP => PPi + AMP + 3 H+ + GMP | cytosol | 6.3.4.1, 6.3.5.2 | rho:RHOM_13030 | -
5'-AMP nucleotidase | H2O + GMP <=> Phosphate + Guanosine | cytosol | 3.1.3.5 | gpa:GPA_27650 or hsd:SD1D_0580 | -
Guanosine ribohydrolase | H2O + Guanosine <=> Guanine + beta-D-Ribofuranose | cytosol | 3.2.2.1 | paen:P40081_27670 | -
Deoxyguanosine:orthophosphate ribosyltransferase | Guanine + deoxyribose-1-phosphate => Deoxyguanosine + Phosphate | cytosol | 2.4.2.1, 2.4.2.4 | anr:Ana3638_17820 | -
dGTP triphosphohydrolase | H2O + dGTP <=> Deoxyguanosine + H+ + Triphosphate | cytosol | 3.1.5.1 | acel:acsn021_09160 | -
Purine Nucleoside Phosphorylase | Guanine + Ribose 1-phosphate => Guanosine + Phosphate | cytosol | 2.4.2.1, 2.4.2.15 | anr:Ana3638_17820 | -
Diphosphate 5-Phospho-Alpha-D-Ribosyltransferase | PRPP + Guanine => PPi + H+ + GMP | cytosol | 2.4.2.22, 2.4.2.7, 2.4.2.8 | bhu:bhn_I2704 or ruj:E5Z56_04885 | -
Guanylate Kinase | ATP + H+ + GMP <=> ADP + GDP | cytosol | 2.7.4.8 | rgn:RGna_02200 | -
Inosinase | H2O + Inosine <=> HYXN + beta-D-Ribofuranose | cytosol | 3.2.2.1, 3.2.2.2 | paen:P40081_27670 | -
Inosine:Phosphate Alpha-D-Ribosyltransferase | HYXN + Ribose 1-phosphate => Inosine + Phosphate | cytosol | 2.4.2.1, 2.4.2.15 | anr:Ana3638_17820 | -
5'-AMP nucleotidase | H2O + IMP <=> Phosphate + Inosine | cytosol | 3.1.3.5, 3.1.3.99 | gpa:GPA_27650 or hsd:SD1D_0580 | -
Deoxyinosine:orthophosphate ribosyltransferase | HYXN + deoxyribose-1-phosphate => Deoxyinosine + Phosphate | cytosol | 2.4.2.1, 2.4.2.4 | anr:Ana3638_17820 | -
Hypoxanthine Phosphoribosyltransferase | PRPP + HYXN => PPi + H+ + IMP | cytosol | 2.4.2.8 | bhu:bhn_I2704 | -
N-Ribosyladenine Ribohydrolase | H2O + Adenosine <=> Adenine + beta-D-Ribofuranose | cytosol | 3.2.2.1, 3.2.2.7 | paen:P40081_27670 | -
Purine Nucleoside Phosphorylase | Adenosine + Phosphate <=> Adenine + Ribose 1-phosphate | cytosol | 2.4.2.1 | anr:Ana3638_17820 | -
Deoxyadenosine:orthophosphate ribosyltransferase | Adenine + deoxyribose-1-phosphate => Deoxyadenosine + Phosphate | cytosol | 2.4.2.1 | anr:Ana3638_17820 | -
ADENPRIBOSYLTRAN-RXN | PRPP + Adenine => PPi + AMP + H+ | cytosol | 2.4.2.7, 2.4.2.8 | bhu:bhn_I2704 | -
GMP synthase | H2O + ATP + L-Glutamine + XMP => PPi + AMP + L-Glutamate + 3 H+ + GMP | cytosol | 6.3.5.2 | rho:RHOM_13030 | -
Phosphoribosylformylglycinamidine Synthase | N-Formyl-GAR + H2O + ATP + L-Glutamine => 5'-Phosphoribosylformylglycinamidine + ADP + Phosphate + L-Glutamate + H+ | cytosol | 6.3.5.3 | anr:Ana3638_21305 or hco:LOKO_01542 | -
Phosphoribosylformylglycinamidine Cyclo-Ligase | ATP + 5'-Phosphoribosylformylglycinamidine <=> AIR + ADP + Phosphate + H+ | cytosol | 6.3.3.1 | clt:CM240_2724 or erm:EYR00_11420 or ehl:EHLA_2106 | -
P1,P4-Bis(5'-nucleosyl)-tetraphosphate nucleotidohydrolase | XppppX + H2O => XMP + XTP + H+ | cytosol | 3.6.1.17 | mic:Mic7113_2890 | -
XTP pyrophosphohydrolase | XTP + H2O => PPi + 2 H+ + XMP | cytosol | 3.6.1.-, 3.6.1.19, 3.6.1.66 | pbq:C3V37_07720 or blab:EYS05_09875 | -
Bis(5'-Nucleosyl)-Tetraphosphatase (Asymmetrical) | GppppG + H2O => GMP + GTP + H+ | cytosol | 3.6.1.17 | mic:Mic7113_2890 | -
Adenylate Cyclase, Nucleus | ATP => cAMP + PPi + H+ | cytosol | 4.6.1.1 | pseu:Pse7367_3254 or aba:Acid345_2395 or pser:ABRG53_f005 or cap:CLDAP_05270 or dfl:DFE_0669 or mtun:MTUNDRAET4_3141 or rhl:LPU83_pLPU83d0820 or dba:Dbac_0632 or len:LEP3755_10520 or falb:HYN59_05820 or ter:Tery_3412 or rhz:RHPLAN_22740 or bof:FQV39_14950 or anr:Ana3638_15200 or arp:NIES39_E02730 or dwd:DSCW_13720 or hau:Haur_0605 or oac:Oscil6304_3947 or drt:Dret_0671 or lby:Lbys_1798 | -
Adenosine 3',5'-Phosphate 5'-Nucleotidohydrolase, Nucleus | H2O + cAMP => AMP + H+ | cytosol | 3.1.4.17, 3.1.4.53 | ccoh:SAMEA4530647_0482 | -
Guanylate Cyclase, Nucleus | GTP => cGMP + PPi + H+ | cytosol | 4.6.1.1, 4.6.1.2 | pseu:Pse7367_3254 or aba:Acid345_2395 or pser:ABRG53_f005 or cap:CLDAP_05270 or dfl:DFE_0669 or mtun:MTUNDRAET4_3141 or rhl:LPU83_pLPU83d0820 or dba:Dbac_0632 or len:LEP3755_10520 or falb:HYN59_05820 or ter:Tery_3412 or rhz:RHPLAN_22740 or bof:FQV39_14950 or anr:Ana3638_15200 or arp:NIES39_E02730 or dwd:DSCW_13720 or hau:Haur_0605 or oac:Oscil6304_3947 or drt:Dret_0671 or lby:Lbys_1798 | -
Phosphoribosylaminoimidazole-Succinocarboxamide Synthetase | 5'-Phosphoribosyl-4-carboxy-5-aminoimidazole + ATP + L-Aspartate => SAICAR + ADP + Phosphate + 2 H+ | cytosol | 6.3.2.6 | mik:FOE78_19025 | -
Gtp Diphosphokinase | ATP + GTP <=> Guanosine 5'-triphosphate,3'-diphosphate + AMP + 2 H+ | cytosol | 2.7.6.5 | anr:Ana3638_16095 or cpy:Cphy_0020 or yhi:D5F51_22355 or anr:Ana3638_10790 | -
Guanosine-5'-Triphosphate,3'-Diphosphate Pyrophosphatase | H2O + Guanosine 5'-triphosphate,3'-diphosphate => Guanosine 3',5'-bis(diphosphate) + Phosphate + H+ | cytosol | 3.6.1.11, 3.6.1.40 | tav:G4V39_10830 or bprs:CK3_16520 | -
Guanosine-3',5'-bis(diphosphate) 3'-pyrophosphohydrolase | H2O + Guanosine 3',5'-bis(diphosphate) => PPi + GDP | cytosol | 3.1.7.2 | anr:Ana3638_10790 | -
Sulfate Adenylyltransferase | PPi + APS => Sulfate + ATP | cytosol | 2.7.7.4 | siw:GH266_22315 or ehl:EHLA_0131 or bju:BJ6T_83700 or mtea:DK419_27425 or bob:GN304_01215 or fpla:A4U99_03100 or rpc:RPC_4017 or coo:CCU_23270 or ctyk:CTK_C12920 or age:AA314_06455 or ere:EUBREC_2470 or pcay:FRD00_13355 | -
Adenylylsulfate Kinase | ATP + APS <=> ADP + 3-phosphoadenylylsulfate + H+ | cytosol | 2.7.1.25 | siw:GH266_22315 or ehl:EHLA_0131 or bju:BJ6T_83700 or bob:GN304_01215 or fpla:A4U99_03100 or rpc:RPC_4017 or ctyk:CTK_C12920 or age:AA314_06455 or pcay:FRD00_13355 | -
2'-Deoxyinosine-5'-triphosphate pyrophosphohydrolase | dITP + H2O => dIMP + PPi + 2 H+ | cytosol | 3.6.1.-, 3.6.1.19 | pbq:C3V37_07720 or blab:EYS05_09875 | -
GTP diphosphohydrolase (diphosphate-forming) | H2O + GTP => PPi + 2 H+ + GMP | cytosol | 3.6.1.19, 3.6.1.8 | pbq:C3V37_07720 or blab:EYS05_09875 | -
Inosine 5'-triphosphate pyrophosphohydrolase | H2O + ITP => PPi + 2 H+ + IMP | cytosol | 3.6.1.-, 3.6.1.19, 3.6.1.8 | pbq:C3V37_07720 or blab:EYS05_09875 | -
2'-Deoxyguanosine 5'-diphosphate:oxidized-thioredoxin | GDP + trdrd <=> H2O + dGDP + trdox | cytosol | 1.17.4.1 | aarg:Aargi30884_21890 | -
Dgmp Phosphotransferase | ATP + H+ + dGMP <=> ADP + dGDP | cytosol | 2.7.4.12, 2.7.4.8 | rgn:RGna_02200 | -
2'-Deoxyadenosine 5'-diphosphate:oxidized-thioredoxin | ADP + trdrd <=> H2O + dADP + trdox | cytosol | 1.17.4.1 | aarg:Aargi30884_21890 | -
Atp:Damp Phosphotransferase | dAMP + ATP + H+ <=> ADP + dADP | cytosol | 2.7.4.11, 2.7.4.3 | cls:CXIVA_18100 or metn:BK008_01965 | -
2'-Deoxyadenosine 5'-Triphosphate:Oxydized-Thioredoxin 2'-Oxidoreductase | ATP + trdrd <=> H2O + dATP + trdox | cytosol | 1.17.4.2 | cace:CACET_c36640 | -
2'-Deoxyguanosine 5'-Triphosphate:Oxydized-Thioredoxin 2'-Oxidoreductase | GTP + trdrd <=> H2O + dGTP + trdox | cytosol | 1.17.4.2 | cace:CACET_c36640 | -
2'-Deoxyguanosine 5'-triphosphate diphosphohydrolase | H2O + dGTP => dGMP + PPi + 2 H+ | cytosol | 3.6.1.-, 3.6.1.19 | pbq:C3V37_07720 or blab:EYS05_09875 | -
2'-Deoxyguanosine 5'-monophosphate phosphohydrolase | H2O + dGMP => Phosphate + Deoxyguanosine | cytosol | 3.1.3.5 | gpa:GPA_27650 or anr:Ana3638_07525 or hsd:SD1D_0580 | -
Adp-Ribose Pyrophosphatase | ADPribose + H2O => AMP + 2 H+ + ribose-5-phosphate | cytosol | 3.6.1.-, 3.6.1.13, 3.6.1.21 | bpb:bpr_I0109 or fhw:RN87_07610 | -
Adenylokinase | ATP + AMP + H+ <=> 2 ADP | cytosol | 2.7.4.3 | cls:CXIVA_18100 or metn:BK008_01965 | -
5'-Nucleotidase | H2O + AMP => Phosphate + Adenosine | cytosol | 3.1.3.5 | gpa:GPA_27650 or hsd:SD1D_0580 | -
2'-Deoxyadenosine 5'-monophosphate phosphohydrolase | H2O + dAMP => Phosphate + Deoxyadenosine | cytosol | 3.1.3.5 | gpa:GPA_27650 or anr:Ana3638_07525 or hsd:SD1D_0580 | -
APS:ATP adenylyltransferase | ATP + APS => Sulfate + H+ + AppppA | cytosol | 2.7.7.53 | pfi:PFC_04760 | -
P1,P4-Bis(5'-Adenosyl)-Tetraphosphate Adenylohydrolase | AppppA + H2O <=> AMP + ATP + H+ | cytosol | 3.6.1.17, 3.6.1.61 | mic:Mic7113_2890 or msv:Mesil_0927 | -
ADP:ATP adenylyltransferase | ATP + ADP => Phosphate + H+ + AppppA | cytosol | 2.7.7.53 | pfi:PFC_04760 | -
2',3'-Cyclic GMP 3'-nucleotidohydrolase | 2',3'-Cyclic GMP + H2O <=> Gp + H+ | cytosol | 3.1.4.16 | hsd:SD1D_0580 | -
3'-nucleotidase (GMP) | H2O + Gp => Phosphate + Guanosine | cytosol | 3.1.3.6 | hsd:SD1D_0580 | -
2',3'-Cyclic AMP 3'-nucleotidohydrolase | 2',3'-Cyclic AMP + H2O <=> 3'-AMP + H+ | cytosol | 3.1.4.16 | hsd:SD1D_0580 | -
3'-Adenosine monophosphate phosphohydrolase | H2O + 3'-AMP => Phosphate + Adenosine | cytosol | 3.1.3.6 | hsd:SD1D_0580 | -
ATP:carbamate phosphotransferase | ADP + 2 H+ + Carbamoylphosphate => ATP + CO2 + NH3 | cytosol | 2.7.2.2 | anr:Ana3638_18595 | -
5-carboxyamino-1-(5-phospho-D-ribosyl)imidazole carboxymutase | 5'-Phosphoribosyl-4-carboxy-5-aminoimidazole => 5-phosphoribosyl-5-carboxyaminoimidazole + H+ | cytosol | 5.4.99.18 | blau:DQQ01_11525 | -